Pathway: Glycosphingolipid biosynthesis - globo and isoglobo series - Lucilia sericata (common green bottle fly)
KEGG pathway lsq00603
Organism: Lucilia sericata (common green bottle fly) (Eukaryotes > Animals > Insects > Diptera)
Projected from a reference pathway through KEGG orthologs, so not all of it need apply to this organism.
Class: Metabolism > Glycan biosynthesis and metabolism

Reactions:
Lactosylceramide => Globotriaosylceramide. UDP-D-galactose + Lactosylceramide <=> UDP + Globotriaosylceramide (R05960, EC 2.4.1.228). Catalysed by lactosylceramide 4-alpha-galactosyltransferase: 119605339.
Globoside => Globotriaosylceramide. H2O + Globoside <=> N-Acetyl-D-galactosamine + Globotriaosylceramide (R05963, EC 3.2.1.52). Catalysed by hexosaminidase: Hexo2 (119599946), Hexo1 (119603702), 119607571.
Forssman antigen => Globoside. H2O + Forssman antigen <=> N-Acetyl-D-galactosamine + Globoside (R05966, EC 3.2.1.49). Catalysed by alpha-N-acetylgalactosaminidase: 119615750.
Globoside => IV4-alpha-Gal-Gb4Cer. UDP-D-galactose + Globoside <=> UDP + IV4-alpha-Gal-Gb4Cer (R11376, EC 2.4.1.228). Catalysed by lactosylceramide 4-alpha-galactosyltransferase: 119605339.
NORint => NOR2 antigen. UDP-D-galactose + NORint <=> UDP + NOR2 antigen (R11377, EC 2.4.1.228). Catalysed by lactosylceramide 4-alpha-galactosyltransferase: 119605339.
